Polyketide sugar unit biosynthesis - Burkholderia stabilis
KEGG pathway bstl00523
Organism: Burkholderia stabilis (Prokaryotes > Bacteria > Betaproteobacteria > Burkholderia)
Genes are placed on KEGG's reference pathway by orthology. The organism may not use every step.
Class: Metabolism > Metabolism of terpenoids and polyketides

[dTDP-L-Rha biosynthesis, Glc-1P => dTDP-L-Rha (module M00793, complete in this genome)]
1) D-Glucose 1-phosphate => dTDP-glucose. dTTP + D-Glucose 1-phosphate <=> Diphosphate + dTDP-glucose (R02328, EC 2.7.7.24). Catalysed by glucose-1-phosphate thymidylyltransferase: BBJ41_07795.
2) dTDP-glucose => dTDP-4-oxo-6-deoxy-D-glucose. dTDP-glucose <=> dTDP-4-oxo-6-deoxy-D-glucose + H2O (R06513, EC 4.2.1.46). Catalysed by dTDP-glucose 4,6-dehydratase: BBJ41_07800.
3) dTDP-4-oxo-6-deoxy-D-glucose <=> dTDP-4-dehydro-beta-L-rhamnose (R06514, EC 5.1.3.13). Catalysed by dTDP-4-dehydrorhamnose 3,5-epimerase: BBJ41_07790.
4) dTDP-4-dehydro-beta-L-rhamnose => dTDP-L-rhamnose. dTDP-L-rhamnose + NADP+ <=> dTDP-4-dehydro-beta-L-rhamnose + NADPH + H+ (R02777, EC 1.1.1.133). Catalysed by dTDP-4-dehydrorhamnose reductase: BBJ41_33850, BBJ41_07755, BBJ41_07785.

[Compounds on the reference map, across all species]
D-Glucose 1-phosphate; dTDP-4-dehydro-beta-L-rhamnose; dTDP-glucose; dTDP-6-deoxy-beta-L-talose; dTDP-L-rhamnose; dTDP-4-amino-4,6-dideoxy-D-glucose; dTDP-D-glucuronate; dTDP-3,4-dioxo-2,6-dideoxy-D-glucose; dTDP-D-fucose; dTDP-4-dimethylamino-4,6-dideoxy-5-C-methyl-D-allose; dTDP-4-oxo-5-C-methyl-L-rhamnose; dTDP-4-amino-4,6-dideoxy-5-C-methyl-D-allose; dTDP-4-oxo-6-deoxy-D-glucose; dTDP-3-oxo-6-deoxy-D-glucose; dTDP-3-oxo-4,6-dideoxy-D-glucose; dTDP-3-amino-3,4,6-trideoxy-D-glucose; dTDP-D-desosamine; dTDP-6-deoxy-D-allose; dTDP-3-methyl-4-oxo-2,6-dideoxy-L-allose; dTDP-L-mycarose; Maltol; dTDP-L-megosamine; dTDP-L-olivose; dTDP-L-oleandrose; dTDP-4-oxo-2,6-dideoxy-D-glucose; dTDP-3-amino-3,6-dideoxy-D-glucose; dTDP-4-oxo-6-deoxy-D-allose; dTDP-4-oxo-2,6-dideoxy-L-mannose; dTDP-4-oxo-2,6-dideoxy-D-allose; dTDP-D-mycaminose; dTDP-3-amino-2,3,6-trideoxy-4-keto-D-glucose; dTDP-5-dimethyl-L-lyxose; dTDP-3-oxo-2,6-dideoxy-D-glucose; dTDP-2,6-dideoxy-D-kanosamine; dTDP-D-angolosamine; dTDP-4-oxo-2,3,6-trideoxy-D-glucose; dTDP-4-amino-2,3,4,6-tetradeoxy-D-glucose; dTDP-D-forosamine; dTDP-3-methyl-4-oxo-2,6-dideoxy-D-glucose; dTDP-3-amino-3,6-dideoxy-alpha-D-galactopyranose; dTDP-3-dimethylamino-3,6-dideoxy-alpha-D-galactopyranose; dTDP-3-dehydro-6-deoxy-alpha-D-galactopyranose; dTDP-3-acetamido-3,6-dideoxy-alpha-D-galactopyranose; dTDP-alpha-D-fucofuranose; dTDP-3-O-methyl-4-oxo-2,6-dideoxy-L-mannose; dTDP-3-N,N-dimethylamino-2,3,6-trideoxy-4-keto-D-glucose; dTDP-3-N,N-dimethylamino-4-oxo-2,3,6-trideoxy-L-allose; dTDP-4-hydroxyamino-4,6-dideoxy-alpha-D-glucose; dTDP-4-deoxy-4-thio-alpha-D-digitoxose; dTDP-3-O-methyl-beta-L-rhamnose; dTDP-4-oxo-alpha-D-xylose; dTDP-4-oxo-2-deoxy-alpha-D-pentos-2-ene; dTDP-4-oxo-2-deoxy-beta-L-xylose; dTDP-4-amino-2,4-dideoxy-beta-L-xylose; dTDP-4-methylamino-2,4-dideoxy-beta-L-xylose; dTDP-4-ethylamino-3-O-methyl-2,4-dideoxy-L-threo-pentopyranose; dTDP-3-methyl-4-oxo-alpha-D-ribopyranose; dTDP-madurosamine

[Modules complete in this genome]
- dTDP-L-Rha biosynthesis, Glc-1P => dTDP-L-Rha (M00793)

[Related pathways]
- Novobiocin biosynthesis; Amino sugar and nucleotide sugar metabolism; Streptomycin biosynthesis
